One subsystem of KBase model GCF_000219045.1, a genome-scale metabolic model of Francisella salina: 6 reactions and 4 genes.
The model file names no subsystems; reactions are grouped by the subsystem or pathway that their identifiers have in BiGG, VMH, KEGG or MetaCyc, so a group may be only a fragment of its pathway.

1. Na+/Proline-L symporter
   L-Proline [extracellular space] + Na+ [extracellular space] <=> L-Proline [cytosol] + Na+ [cytosol]
   Genes: F7308_RS01600

2. phosphate transport in/out via three Na+ symporter, EC 2.A.58.-.-
   Phosphate [extracellular space] + 3 Na+ [extracellular space] <=> Phosphate [cytosol] + 3 Na+ [cytosol]
   Genes: F7308_RS05310

3. D-mannose transport in via proton symport
   H+ [extracellular space] + D-Mannose [extracellular space] <=> H+ [cytosol] + D-Mannose [cytosol]
   Genes: F7308_RS06970

4. Fucose 1-phosphate transport via phosphate antiport
   2 Phosphate [cytosol] + L-Fucose 1-phosphate [extracellular space] <=> 2 Phosphate [extracellular space] + L-Fucose 1-phosphate [cytosol]
   Genes: F7308_RS02385

5. Mannose-6-phosphate transport via phosphate antiport
   2 Phosphate [cytosol] + D-mannose-6-phosphate [extracellular space] <=> 2 Phosphate [extracellular space] + D-mannose-6-phosphate [cytosol]
   Genes: F7308_RS02385

6. calcium transport in/out via proton antiporter, EC 2.A.19.-.-
   Ca2+ [extracellular space] + H+ [cytosol] => Ca2+ [cytosol] + H+ [extracellular space]

Genes: F7308_RS01600, F7308_RS05310, F7308_RS06970, F7308_RS02385

Subsystem: Transport, extracellular